ONIVA10G01080 targets (part 2 of 6)
Oryza nivara, PlantRegMap

Method: promoter scan with the factor's binding motif, no further support

Genes with the motif in their promoter, continued:
ONIVA10G06070, ONIVA03G09710, ONIVA03G09360, ONIVA06G13520, ONIVA01G42430, ONIVA01G42500, ONIVA04G06640, ONIVA03G15680, ONIVA11G04390, ONIVA08G09980, ONIVA08G21670, ONIVA08G17550, ONIVA08G13070, ONIVA07G07130, ONIVA02G01780, ONIVA07G20880, ONIVA01G32800, ONIVA10G06270, ONIVA04G11570, ONIVA01G08400, ONIVA02G35470, ONIVA02G10880, ONIVA08G03310, ONIVA02G11880, ONIVA04G14110,
ONIVA01G15080, ONIVA07G21310, ONIVA02G31600, ONIVA05G29120, ONIVA11G09680, ONIVA04G29140, ONIVA01G11010, ONIVA01G15210, ONIVA03G30440, ONIVA06G30780, ONIVA07G26410, ONIVA04G18100, ONIVA02G31130, ONIVA08G10050, ONIVA04G23630, ONIVA03G35790, ONIVA04G08110, ONIVA03G02570, ONIVA04G03760, ONIVA05G17510, EPlONIG00000000892, ONIVA11G10440, ONIVA12G03150, ONIVA03G39920, ONIVA03G30040,
ONIVA09G09900, ONIVA09G18330, ONIVA07G05390, ONIVA06G29080, ONIVA03G10470, ONIVA09G07240, ONIVA10G18880, ONIVA03G18000, ONIVA12G03870, ONIVA05G05150, ONIVA10G14040, ONIVA02G07590, ONIVA06G28170, ONIVA01G45290, ONIVA05G29980, ONIVA08G00500, ONIVA07G15680, ONIVA10G19400, ONIVA02G00290, ONIVA03G04020, ONIVA08G06180, ONIVA08G18600, ONIVA06G09560, ONIVA01G41280, ONIVA11G18260,
ONIVA06G14870, ONIVA01G18110, ONIVA06G20860, ONIVA07G10670, ONIVA02G20110, ONIVA02G11030, ONIVA12G08140, ONIVA01G29870, ONIVA05G02620, ONIVA08G11680, ONIVA12G06520, ONIVA04G23440, ONIVA04G00640, ONIVA07G11120, ONIVA02G00600, ONIVA07G17180, ONIVA08G24750, ONIVA10G09700, ONIVA07G17890, ONIVA02G23100, ONIVA03G08880, ONIVA02G38980, ONIVA08G03840, ONIVA02G15430, ONIVA02G08280,
ONIVA03G22730, ONIVA04G14330, ONIVA11G18060, ONIVA01G25980, ONIVA12G04500, ONIVA02G15520, ONIVA02G13870, ONIVA10G07400, EPlONIG00000000222, ONIVA04G04850, ONIVA07G12160, ONIVA03G07560, ONIVA02G34130, ONIVA04G13860, ONIVA04G24530, ONIVA04G11910, ONIVA01G46730, ONIVA09G15760, ONIVA11G22740, ONIVA02G23180, ONIVA01G29140, ONIVA06G06240, ONIVA07G26490, ONIVA02G29970, ONIVA02G25880,
ONIVA01G13400, ONIVA03G17530, ONIVA05G11210, ONIVA07G08800, ONIVA11G09530, ONIVA02G40810, ONIVA02G26370, ONIVA02G26360, ONIVA03G18220, ONIVA07G02490, ONIVA06G19300, ONIVA01G30220, ONIVA05G03360, EPlONIG00000000967, EPlONIG00000001910, ONIVA03G33240, ONIVA08G00260, ONIVA03G42030, ONIVA08G10540, ONIVA10G19330, ONIVA07G20730, ONIVA12G00110, ONIVA03G04240, ONIVA08G15840, ONIVA11G13640,
ONIVA08G12120, ONIVA05G04410, ONIVA06G08400, ONIVA02G08210, ONIVA09G02960, ONIVA06G00520, ONIVA09G20620, ONIVA01G08140, ONIVA07G14310, ONIVA02G07690, ONIVA01G35590, ONIVA03G38340, ONIVA07G04820, ONIVA03G15110, ONIVA04G12870, ONIVA12G14720, ONIVA08G11300, ONIVA02G39000, ONIVA02G38900, ONIVA03G40100, ONIVA02G19600, ONIVA02G37950, ONIVA06G22640, ONIVA05G11150, ONIVA09G16800,
ONIVA12G04920, ONIVA07G06150, ONIVA08G22020, ONIVA03G29070, ONIVA02G31000, ONIVA09G18110, ONIVA02G39030, ONIVA02G25960, ONIVA06G24310, ONIVA12G00450, ONIVA10G16190, ONIVA11G02160, ONIVA08G10970, ONIVA09G05520, ONIVA02G33140, EPlONIG00000001326, ONIVA06G27050, ONIVA07G27320, ONIVA01G25910, EPlONIG00000000415, ONIVA09G13750, ONIVA01G14500, ONIVA11G00210, ONIVA01G01350, ONIVA01G04020,
ONIVA03G08810, ONIVA11G21120, EPlONIG00000000982, ONIVA07G23170, ONIVA12G12890, ONIVA01G34650, ONIVA07G15220, ONIVA06G26520, ONIVA06G17590, ONIVA10G02720, ONIVA01G23360, ONIVA10G19880, ONIVA08G00350, ONIVA04G18690, ONIVA11G12130, ONIVA11G12580, ONIVA01G21070, ONIVA04G21090, ONIVA01G22000, ONIVA02G10800, ONIVA09G18790, ONIVA03G23790, ONIVA07G09080, ONIVA11G13860, ONIVA11G22290,
ONIVA07G22540, ONIVA08G12630, ONIVA03G36820, ONIVA04G01140, ONIVA12G04990, ONIVA09G18410, ONIVA04G14800, ONIVA03G16510, ONIVA04G12090, ONIVA05G29780, ONIVA12G00930, ONIVA11G18570, ONIVA12G00240, ONIVA04G24400, ONIVA11G13450, ONIVA11G06880, ONIVA11G13470, ONIVA04G22660, EPlONIG00000000470, ONIVA05G10080, ONIVA08G08310, ONIVA07G13140, ONIVA06G04130, ONIVA10G07830, ONIVA08G27010,
ONIVA03G15650, ONIVA02G03130, ONIVA01G44120, ONIVA10G20170, ONIVA02G32600, ONIVA12G16330, ONIVA02G21510, ONIVA03G25920, ONIVA02G21870, ONIVA04G12990, ONIVA06G20620, ONIVA04G23240, ONIVA06G25920, ONIVA03G05510, ONIVA09G13550, ONIVA12G00250, ONIVA02G31920, ONIVA06G29900, EPlONIG00000001766, ONIVA10G10660, ONIVA03G35840, ONIVA02G31870, EPlONIG00000000036, ONIVA01G48120, ONIVA05G18090,
ONIVA03G08270, ONIVA05G17960, ONIVA06G14700, ONIVA01G39640, ONIVA03G40320, ONIVA08G07530, ONIVA01G43530, ONIVA12G05970, ONIVA03G23880, ONIVA06G09430, ONIVA06G22620, ONIVA07G01440, ONIVA07G07380, ONIVA11G14390, ONIVA06G06150, ONIVA09G08030, ONIVA03G39010, ONIVA02G18650, ONIVA03G32200, ONIVA06G19120, ONIVA01G47140, EPlONIG00000001470, ONIVA03G16230, ONIVA01G11450, ONIVA01G17380,
ONIVA02G29220, ONIVA12G05330, ONIVA10G00120, ONIVA07G09370, ONIVA07G08320, ONIVA10G04430, ONIVA10G05580, ONIVA09G07930, ONIVA01G12890, ONIVA07G20040, ONIVA05G06670, ONIVA01G49640, ONIVA06G06490, ONIVA12G15090, ONIVA09G11990, ONIVA06G18730, ONIVA09G09350, ONIVA12G10570, ONIVA03G21480, ONIVA03G16330, ONIVA08G21130, ONIVA03G18150, ONIVA10G20860, ONIVA06G03260, ONIVA04G23160,
ONIVA11G00390, ONIVA02G33030, ONIVA01G25800, ONIVA10G15840, ONIVA12G05470, ONIVA07G05730, ONIVA03G00840, ONIVA06G25570, EPlONIG00000000861, ONIVA01G05010, ONIVA01G22890, ONIVA07G00970, ONIVA05G28000, ONIVA11G14250, ONIVA03G07280, ONIVA09G13050, ONIVA11G07860, ONIVA02G10590, ONIVA09G00550, ONIVA08G10910, ONIVA05G26150, ONIVA01G29980, EPlONIG00000000250, ONIVA09G16280, ONIVA04G25990,
ONIVA02G07710, EPlONIG00000001314, ONIVA12G18440, ONIVA02G37870, ONIVA08G06420, ONIVA08G04640, EPlONIG00000000847, ONIVA11G20910, ONIVA03G20740, ONIVA03G30740, ONIVA09G14240, ONIVA02G23170, ONIVA04G28360, ONIVA03G35990, ONIVA07G09790, ONIVA02G27290, ONIVA02G08560, EPlONIG00000000920, ONIVA08G01220, ONIVA07G26220, ONIVA04G24390, ONIVA02G11910, ONIVA05G17680, ONIVA12G14940, ONIVA11G09370,
ONIVA01G37000, ONIVA07G26440, ONIVA01G21410, ONIVA01G13310, ONIVA06G05930, ONIVA07G15170, ONIVA02G19400, ONIVA06G26800, ONIVA07G20160, ONIVA09G17190, ONIVA08G20760, ONIVA08G24110, ONIVA01G22140, ONIVA01G07440, ONIVA01G10810, ONIVA01G05890, ONIVA05G02250, ONIVA01G34240, ONIVA01G43430, ONIVA03G19300, ONIVA10G05570, ONIVA09G17580, ONIVA08G05400, ONIVA11G11500, ONIVA04G03500,
ONIVA02G37050, ONIVA10G13990, ONIVA02G15320, ONIVA01G16400, ONIVA08G09130, ONIVA02G10650, ONIVA01G25100, ONIVA01G32160, ONIVA01G51760, ONIVA08G06950, ONIVA03G10670, ONIVA09G04370, EPlONIG00000000273, ONIVA06G30550, ONIVA04G25300, ONIVA06G15420, ONIVA01G09410, ONIVA03G08220, ONIVA11G02330, ONIVA09G06490, ONIVA08G04020, ONIVA09G03120, ONIVA07G00010, ONIVA05G13910, ONIVA06G15470,
ONIVA10G03110, ONIVA08G10390, ONIVA05G25860, ONIVA05G09190, ONIVA02G10470, ONIVA08G12940, ONIVA07G25890, ONIVA02G09180, ONIVA01G05950, ONIVA05G14200, ONIVA09G20440, ONIVA05G17420, ONIVA05G25850, ONIVA03G26520, ONIVA06G07810, ONIVA02G37840, ONIVA09G18650, ONIVA11G19100, ONIVA04G05250, ONIVA03G30250, ONIVA05G07250, ONIVA01G19140, ONIVA03G21920, ONIVA11G15570, EPlONIG00000001405,
ONIVA03G15360, ONIVA07G03660, ONIVA03G33930, ONIVA01G38550, ONIVA05G13250, ONIVA11G13980, ONIVA02G01360, ONIVA02G30020, ONIVA09G03470, ONIVA01G10760, ONIVA03G43980, ONIVA03G24870, ONIVA01G15660, ONIVA05G00250, ONIVA08G24730, ONIVA01G30400, ONIVA02G08020, ONIVA11G00110, ONIVA02G00340, ONIVA03G30960, ONIVA04G29750, ONIVA05G14160, ONIVA10G05670, ONIVA08G08000, ONIVA05G09290,
ONIVA06G24430, ONIVA03G04550, ONIVA06G22950, ONIVA02G16030, ONIVA01G32500, ONIVA11G21980, ONIVA03G13860, ONIVA06G15690, ONIVA05G25460, ONIVA12G15930, ONIVA02G06710, ONIVA07G26530, ONIVA10G21800, ONIVA01G07930, ONIVA01G11980, ONIVA01G43880, ONIVA03G40880, ONIVA05G13220, ONIVA05G21730, ONIVA10G10080, ONIVA11G06250, ONIVA10G22110, ONIVA11G22100, ONIVA10G15260, ONIVA03G07110,
ONIVA09G07070, ONIVA03G40390, ONIVA05G06660, ONIVA01G23510, ONIVA04G16980, ONIVA05G06500, ONIVA10G09740, ONIVA02G12130, ONIVA05G04420, ONIVA03G00290, ONIVA06G29770, ONIVA09G12080, ONIVA10G19040, ONIVA04G06990, ONIVA01G00360, ONIVA09G11850, ONIVA07G08750, ONIVA02G39510, ONIVA02G00110, ONIVA02G03190, ONIVA09G11170, ONIVA02G38860, ONIVA12G02250, ONIVA03G11470, ONIVA04G11300,
ONIVA01G05140, ONIVA02G20430, ONIVA12G04080, ONIVA02G10190, ONIVA07G12930, ONIVA01G19510, ONIVA01G04500, ONIVA05G06400, ONIVA02G28690, ONIVA07G02350, ONIVA12G03930, ONIVA06G01430, ONIVA09G17180, ONIVA01G30180, ONIVA05G18640, ONIVA01G02580, ONIVA06G06290, ONIVA07G20080, ONIVA03G29370, ONIVA04G06670, ONIVA01G08770, ONIVA02G21330, ONIVA03G31810, ONIVA03G42930, ONIVA12G16690,
ONIVA06G28710, ONIVA03G06890, ONIVA03G36310, ONIVA01G03990, ONIVA10G04340, ONIVA05G06800, ONIVA02G18940, ONIVA03G07200, ONIVA09G09610, ONIVA10G06250, ONIVA08G20260, ONIVA01G16810, ONIVA01G26950, ONIVA01G00350, ONIVA11G16580, ONIVA02G35760, EPlONIG00000000687, ONIVA06G02560, ONIVA05G18210, ONIVA07G09720, EPlONIG00000000325, ONIVA02G28840, ONIVA10G19180, ONIVA02G19980, ONIVA10G09880,
ONIVA01G48510, ONIVA02G16840, ONIVA12G11830, ONIVA02G34420, ONIVA03G37380, ONIVA01G41200, ONIVA02G31290, ONIVA11G08120, ONIVA02G00540, ONIVA08G10720, ONIVA02G41140, ONIVA04G17750, ONIVA06G17440, ONIVA01G08650, ONIVA05G06780, ONIVA06G16910, ONIVA02G20070, ONIVA02G33580, ONIVA04G27140, ONIVA10G21630, ONIVA02G16460, ONIVA05G12260, ONIVA02G16240, ONIVA11G07700, ONIVA01G12250,
ONIVA11G11080, ONIVA02G22910, ONIVA04G12320, ONIVA04G14650, ONIVA03G32930, ONIVA04G06500, ONIVA01G01490, ONIVA03G25060, ONIVA08G22260, ONIVA01G49070, ONIVA06G10960, ONIVA01G48630, ONIVA01G29530, ONIVA03G37120, ONIVA03G20190, ONIVA01G23150, ONIVA11G16060, ONIVA07G03770, ONIVA07G16430, ONIVA06G29670, ONIVA05G29770, ONIVA10G01080, ONIVA10G01030, ONIVA02G33770, ONIVA07G24780,
ONIVA06G21320, ONIVA05G28130, ONIVA01G35580, ONIVA02G00900, ONIVA05G14280, ONIVA06G22220, ONIVA05G04550, ONIVA11G12500, ONIVA02G38510, ONIVA06G07690, ONIVA11G00680, ONIVA08G05200, ONIVA04G29820, ONIVA09G10060, ONIVA02G33570, EPlONIG00000000896, ONIVA08G01620, ONIVA01G18980, ONIVA05G00390, ONIVA03G13730, ONIVA01G37200, ONIVA03G38200, ONIVA09G20050, ONIVA11G05440, ONIVA07G22020,
ONIVA11G00340, ONIVA11G10180, ONIVA12G03790, ONIVA01G21690, ONIVA12G11750, ONIVA06G09900, ONIVA02G07070, ONIVA04G24280, ONIVA03G09680, ONIVA01G22990, ONIVA11G09090, ONIVA03G00660, ONIVA03G00390, EPlONIG00000001515, ONIVA07G19670, ONIVA01G06270, ONIVA03G07190, ONIVA01G49440, ONIVA09G11000, ONIVA01G29940, ONIVA09G01910, ONIVA12G11080, ONIVA02G00630, EPlONIG00000001292, ONIVA09G09860,
ONIVA02G28990, ONIVA02G00390, ONIVA09G14360, ONIVA09G10210, ONIVA03G39980, ONIVA12G06640, ONIVA08G16050, ONIVA01G02030, ONIVA03G29780, ONIVA07G16960, ONIVA03G41200, ONIVA04G01900, ONIVA10G09140, ONIVA05G22980, ONIVA12G16010, ONIVA07G25390, ONIVA06G11090, ONIVA04G06170, ONIVA07G09560, ONIVA08G09620, ONIVA03G25650, EPlONIG00000001403, ONIVA03G11910, ONIVA04G18190, ONIVA11G21630,
ONIVA11G03160, ONIVA12G06540, ONIVA04G25560, ONIVA04G09640, ONIVA04G13200, ONIVA02G09650, ONIVA05G08940, ONIVA02G32210, ONIVA06G31530, ONIVA01G48750, ONIVA03G03010, ONIVA06G14390, ONIVA03G36810, ONIVA04G10930, ONIVA01G24470, ONIVA02G05160, ONIVA01G52160, ONIVA05G13330, ONIVA02G22100, ONIVA11G10970, ONIVA03G34570, ONIVA01G45650, ONIVA06G19330, ONIVA06G10000, ONIVA09G01150,
ONIVA04G17400, ONIVA03G15310, ONIVA07G02640, ONIVA01G18460, ONIVA03G23990, ONIVA02G10150, ONIVA03G25680, ONIVA06G20230, ONIVA04G19520, ONIVA02G22390, ONIVA10G14680, ONIVA09G13350, ONIVA03G19320, ONIVA05G07030, ONIVA12G13940, ONIVA07G20770, ONIVA03G20840, ONIVA12G09370, ONIVA10G01820, ONIVA01G09370, ONIVA03G40850, ONIVA08G00250, ONIVA04G04230, ONIVA04G29830, ONIVA05G30080,
ONIVA02G28860, ONIVA03G09780, ONIVA04G11210, ONIVA03G14730, ONIVA04G13740, ONIVA06G08790, ONIVA01G01000, ONIVA01G27110, ONIVA01G29930, ONIVA11G01850, ONIVA01G36200, ONIVA11G12220, ONIVA02G01520, ONIVA04G22120, ONIVA04G00110, ONIVA05G05120, ONIVA02G20060, ONIVA09G00990, ONIVA05G11910, ONIVA02G38020, ONIVA07G01710, ONIVA10G20350, ONIVA01G38140, ONIVA12G15680, ONIVA01G10700,
ONIVA06G21990, ONIVA05G00500, ONIVA03G42130, ONIVA01G30070, ONIVA11G00400, ONIVA05G11900, ONIVA08G11020, ONIVA03G15850, ONIVA01G19120, ONIVA04G14890, ONIVA02G22850, ONIVA11G10100, ONIVA07G14960, ONIVA07G14200, ONIVA04G29660, ONIVA08G03320, ONIVA07G07270, ONIVA07G18740, ONIVA02G38650, ONIVA03G37760, ONIVA11G04600, ONIVA01G19550, ONIVA04G11030, EPlONIG00000001330, ONIVA08G26700,
ONIVA08G07890, ONIVA03G00260, ONIVA09G07270, ONIVA05G29190, ONIVA04G25640, ONIVA03G00150, ONIVA02G18610, ONIVA05G09370, ONIVA07G15900, ONIVA03G43470, ONIVA08G18200, ONIVA07G17510, ONIVA07G21750, ONIVA02G28880, ONIVA09G06250, ONIVA06G27010, ONIVA08G24610, ONIVA07G13830, ONIVA04G10920, ONIVA05G06130, ONIVA03G29260, ONIVA03G19990, ONIVA05G09520, ONIVA12G05980, ONIVA06G17190,
ONIVA07G10700, ONIVA07G06600, EPlONIG00000000935, ONIVA10G18170, ONIVA01G15000, ONIVA01G34500, ONIVA08G13870, ONIVA06G31140, ONIVA10G15950, ONIVA08G11980, ONIVA12G10640, ONIVA04G06300, ONIVA09G18630, ONIVA08G16690, ONIVA08G12200, EPlONIG00000001634, ONIVA08G03420, ONIVA07G03190, ONIVA12G09790, ONIVA09G11120, ONIVA04G15530, ONIVA12G16890, ONIVA02G20900, ONIVA02G01340, ONIVA08G11750,
ONIVA05G19340, ONIVA03G10630, ONIVA11G15440, ONIVA12G10760, ONIVA12G16860, ONIVA04G22180, ONIVA01G12790, ONIVA06G20140, ONIVA02G36290, ONIVA03G13620, ONIVA06G10810, ONIVA09G16690, ONIVA06G29140, ONIVA08G16340, ONIVA03G36210, ONIVA07G16970, ONIVA04G18520, ONIVA01G17660, ONIVA08G01540, ONIVA01G21640, ONIVA02G25950, ONIVA01G15620, ONIVA02G26170, ONIVA05G23250, ONIVA10G09390,
ONIVA05G07480, ONIVA04G24450, ONIVA08G13230, ONIVA06G11510, ONIVA02G28540, ONIVA11G21040, ONIVA03G36510, ONIVA01G06290, ONIVA12G16650, ONIVA10G18260, ONIVA01G50590, ONIVA05G16570, ONIVA04G20290, ONIVA09G20780, ONIVA07G17020, ONIVA12G14740, ONIVA10G00970, ONIVA06G04080, ONIVA02G40640, ONIVA11G07000, ONIVA09G08200, ONIVA05G22670, ONIVA01G31500, ONIVA03G03940, ONIVA08G00170,
ONIVA12G18830, ONIVA01G14930, ONIVA03G37330, ONIVA03G26650, ONIVA06G14980, ONIVA08G13310, ONIVA08G08140, ONIVA10G16980, ONIVA05G27620, ONIVA03G17290, ONIVA04G29160, ONIVA03G28650, ONIVA05G12680, ONIVA01G29880, ONIVA07G16760, ONIVA05G18350, ONIVA02G22300, ONIVA02G31720, ONIVA02G41360, ONIVA12G00690, ONIVA03G15590, ONIVA10G14310, ONIVA01G17230, ONIVA02G21580, ONIVA06G22670,
ONIVA01G11670, ONIVA02G31670, ONIVA05G19910, ONIVA03G37450, ONIVA06G24530, ONIVA01G29500, ONIVA01G46280, ONIVA12G09070, ONIVA11G18050, ONIVA04G24520, ONIVA06G07450, ONIVA10G20490, ONIVA01G47410, ONIVA09G05570, ONIVA05G08440, ONIVA06G05380, ONIVA01G01800, ONIVA03G34600, ONIVA02G03080, ONIVA04G11680, ONIVA09G19990, ONIVA12G10150, ONIVA11G08160, ONIVA08G19670, ONIVA03G39970,
ONIVA11G21140, ONIVA04G00290, ONIVA03G31440, ONIVA09G07970, ONIVA03G27290, ONIVA02G31960, ONIVA09G09330, ONIVA02G19350, ONIVA04G24370, ONIVA12G11170, ONIVA02G22370, ONIVA07G21550, ONIVA04G20800, ONIVA04G28180, EPlONIG00000000150, ONIVA10G06740, ONIVA05G29540, ONIVA10G06730, ONIVA03G00060, ONIVA05G26780, ONIVA06G19610, ONIVA09G01350, ONIVA02G02890, ONIVA02G34100, ONIVA08G18950,
ONIVA11G01880, ONIVA10G02830, ONIVA01G30420, ONIVA02G16350, ONIVA08G12130, ONIVA06G22160, ONIVA11G07200, ONIVA07G02190, ONIVA01G17410, ONIVA06G21710, ONIVA09G05250, ONIVA05G20350, ONIVA02G28470, ONIVA01G07030, ONIVA01G30140, ONIVA01G08190, ONIVA08G11190, ONIVA03G21720, ONIVA02G27840, ONIVA03G26700, ONIVA01G14110, ONIVA03G28780, ONIVA01G18840, ONIVA11G15550, ONIVA01G21660,
ONIVA07G06320, ONIVA08G01380, ONIVA05G28030, ONIVA08G25800, ONIVA08G03440, ONIVA12G03690, ONIVA05G29910, ONIVA08G13920, ONIVA01G34270, ONIVA06G14800, ONIVA01G27720, ONIVA02G11670, ONIVA01G27590, ONIVA01G35970, ONIVA03G19760, ONIVA06G02270, ONIVA01G24430, ONIVA09G18520, ONIVA02G36490, ONIVA12G15690, ONIVA06G25640, ONIVA04G11560, ONIVA07G09470, ONIVA02G24370, ONIVA03G18770,
ONIVA04G09560, ONIVA01G50760, ONIVA02G19450, ONIVA05G24630, ONIVA04G24610, ONIVA04G16880, ONIVA02G06210, ONIVA08G20580, ONIVA10G07820, ONIVA01G26660, ONIVA01G21420, ONIVA11G15930, ONIVA07G08000, ONIVA03G12820, ONIVA04G05720, ONIVA08G25990, ONIVA01G50470, ONIVA07G23350, ONIVA05G05340, ONIVA01G18180, ONIVA03G19240, ONIVA12G03060, ONIVA11G01470, ONIVA09G08340, ONIVA11G17720,
ONIVA09G14550, ONIVA01G36730, ONIVA12G03270, ONIVA07G22010, ONIVA08G15630, ONIVA11G02840, ONIVA11G14670, ONIVA01G00980, EPlONIG00000000034, ONIVA01G13390, EPlONIG00000000960, ONIVA05G20880, ONIVA01G17740, ONIVA08G05270, ONIVA01G22830, ONIVA04G24440, ONIVA12G00010, ONIVA03G29410, ONIVA02G32470, ONIVA09G07430, ONIVA07G24070, ONIVA11G11400, ONIVA04G29540, ONIVA06G18290, ONIVA02G34140,
ONIVA09G06590, ONIVA07G14140, ONIVA01G52130, ONIVA01G33890, ONIVA09G13640, ONIVA09G12230, ONIVA04G21010, ONIVA08G24520, ONIVA05G01050, ONIVA01G31020, ONIVA06G20340, ONIVA11G08050, ONIVA03G37430, ONIVA01G11280, ONIVA12G09280, ONIVA08G15220, ONIVA01G01310, ONIVA07G11290, ONIVA03G05260, ONIVA05G14630, ONIVA01G47800, ONIVA04G19530, ONIVA09G00050, ONIVA02G17830, ONIVA08G07400,
ONIVA05G16470, ONIVA08G15260, ONIVA07G21860, ONIVA08G03480, ONIVA05G25840, ONIVA01G10580, ONIVA01G15910, ONIVA06G21400, ONIVA10G21250, ONIVA01G06840, ONIVA10G20080, ONIVA07G21920, ONIVA11G03700, ONIVA12G17530, ONIVA02G40630, ONIVA05G02800, ONIVA06G03710, ONIVA03G04730, ONIVA11G20560, ONIVA06G08410, ONIVA03G20090, ONIVA06G18400, ONIVA05G12910, ONIVA12G03940, ONIVA12G09670,
ONIVA01G13090, ONIVA11G01640, ONIVA02G01470, ONIVA05G08400, ONIVA01G37270, ONIVA01G35860, ONIVA06G06710, ONIVA08G03630, ONIVA11G04350, ONIVA08G26250, EPlONIG00000000407, ONIVA01G48730, ONIVA05G04930, ONIVA02G09460, ONIVA06G20020, ONIVA07G00760, ONIVA06G04580, ONIVA02G15120, ONIVA12G16160, ONIVA09G03010, ONIVA05G06750, ONIVA01G19220, ONIVA01G21780, ONIVA07G20900, ONIVA06G27500,
ONIVA06G10020, ONIVA05G08540, ONIVA04G07380, ONIVA07G13080, ONIVA11G23070, ONIVA08G03680, ONIVA09G13670, ONIVA05G08340, ONIVA03G33790, ONIVA02G03760, ONIVA03G32950, ONIVA08G25600, ONIVA08G20070, ONIVA08G01990, ONIVA03G16760, ONIVA11G08290, ONIVA08G12530, ONIVA01G10590, ONIVA07G26000, ONIVA02G00260, ONIVA02G18680, ONIVA02G18620, ONIVA05G09800, ONIVA06G30210, ONIVA11G04910,
ONIVA12G12490, ONIVA08G24270, ONIVA07G07220, ONIVA01G18330, ONIVA11G19630, ONIVA12G07250, ONIVA07G26970, ONIVA03G20780, ONIVA09G17370, ONIVA12G05280, ONIVA01G50830, ONIVA01G39140, ONIVA03G00780, ONIVA08G25120, ONIVA02G25380, ONIVA10G10870, ONIVA05G15700, ONIVA09G09140, ONIVA04G20090, ONIVA07G00100, ONIVA07G21980, ONIVA09G04980, ONIVA03G42830, ONIVA11G00730, ONIVA09G01180,
ONIVA10G04220, ONIVA10G03590, ONIVA02G37680, ONIVA07G23900, ONIVA01G24350, ONIVA01G04360, ONIVA02G15850, ONIVA09G13780, ONIVA12G14220, ONIVA03G24200, ONIVA08G04010, ONIVA02G40140, ONIVA08G17830, ONIVA05G14900, ONIVA01G42550, ONIVA02G38120, ONIVA01G14210, ONIVA05G07740, ONIVA12G12860, ONIVA03G32630, ONIVA11G01560, ONIVA05G11000, ONIVA05G03110, ONIVA07G26040, ONIVA02G40720,
ONIVA01G25970, ONIVA08G01490, ONIVA05G09120, ONIVA04G15820, ONIVA07G22050, ONIVA02G15790, ONIVA03G33630, ONIVA02G30520, ONIVA05G13450, ONIVA06G08280, ONIVA02G32280, ONIVA04G04200, ONIVA07G20700, ONIVA01G05500, ONIVA04G03330, ONIVA01G21670, ONIVA01G11150, ONIVA02G06100, ONIVA01G03570, ONIVA03G11070, ONIVA02G07730, ONIVA08G04290, ONIVA04G29170, ONIVA03G29100, EPlONIG00000001770,
ONIVA06G26180, ONIVA02G04210, ONIVA03G11090, ONIVA01G31950, ONIVA03G27880, ONIVA03G18880, ONIVA02G01980, ONIVA11G14940, ONIVA06G27550, ONIVA01G40180, ONIVA01G13470, ONIVA03G18530, ONIVA11G18590, ONIVA10G09710, ONIVA02G00440, ONIVA09G02830, ONIVA04G23220, ONIVA10G12150, ONIVA12G14630, ONIVA01G36830, ONIVA10G03300, ONIVA04G17070, ONIVA08G00890, ONIVA12G10880, ONIVA03G38100,
ONIVA08G09090, ONIVA01G22560, ONIVA03G29590, ONIVA12G04410, ONIVA05G09610, ONIVA02G35930, ONIVA01G10510, ONIVA08G17910, ONIVA12G01540, ONIVA03G03490, ONIVA02G35360, ONIVA08G26010, ONIVA02G21420, ONIVA03G17060, ONIVA02G08330, ONIVA08G21520, ONIVA04G21730, ONIVA05G11660, ONIVA02G36350, ONIVA08G23860, ONIVA03G26100, ONIVA08G24740, ONIVA02G39230, ONIVA06G02850, ONIVA03G34990,
ONIVA09G17800, ONIVA08G00440, ONIVA04G01740, ONIVA07G20930, ONIVA06G07180, ONIVA01G20660, ONIVA01G15160, ONIVA03G17130, ONIVA11G13190, ONIVA01G47980, ONIVA05G07330, ONIVA05G09900, ONIVA03G38900, ONIVA07G23120, ONIVA05G15180, ONIVA07G06950, ONIVA03G00370, ONIVA02G38280, ONIVA01G05630, ONIVA01G02070, ONIVA07G07600, ONIVA05G00830, ONIVA04G18550, ONIVA09G13650, ONIVA10G20040,
ONIVA01G10440, ONIVA04G10730, ONIVA02G38040, ONIVA09G20510, ONIVA01G22580, ONIVA06G29250, ONIVA01G47240, ONIVA07G13190, EPlONIG00000000111, ONIVA07G17830, ONIVA04G17670, ONIVA01G32240, ONIVA06G18390, ONIVA06G08640, ONIVA03G22520, ONIVA11G17950, ONIVA01G47030, ONIVA07G24830, ONIVA11G08860, ONIVA01G48800, ONIVA07G11700, ONIVA02G20540, ONIVA05G19380, ONIVA01G06960, ONIVA04G08890,
ONIVA08G16860, ONIVA03G29310, ONIVA11G03280, ONIVA02G33320, ONIVA01G26310, ONIVA11G13110, ONIVA07G08400, ONIVA03G22260, ONIVA11G16610, ONIVA03G12670, ONIVA08G18090, ONIVA03G34030, ONIVA03G34060, ONIVA11G03600, ONIVA02G19020, ONIVA06G09730, ONIVA04G19950, ONIVA11G04520, ONIVA06G24290, ONIVA03G08920, ONIVA03G31470, ONIVA03G24560, ONIVA05G26840, ONIVA06G18000, ONIVA01G06970,
ONIVA05G01570, ONIVA08G05600, ONIVA02G22270, ONIVA04G17840, ONIVA03G30420, ONIVA11G01960, ONIVA01G21860, ONIVA09G19800, ONIVA07G21290, ONIVA05G06090, ONIVA01G08350, ONIVA06G11340, ONIVA03G07690, ONIVA06G05730, ONIVA03G01480, EPlONIG00000001637, ONIVA02G36100, ONIVA01G46930, ONIVA05G25940, ONIVA01G37330, ONIVA02G27660, EPlONIG00000000593, ONIVA08G04440, ONIVA06G12710, ONIVA01G23030,
ONIVA01G15690, ONIVA02G12200, ONIVA02G16250, ONIVA02G32920, ONIVA11G11380, ONIVA04G23840, ONIVA11G13760, ONIVA08G14870, ONIVA03G02680, ONIVA01G48430, ONIVA06G08960, ONIVA12G04040, ONIVA09G16480, ONIVA12G14730, ONIVA08G12190, ONIVA04G03930, ONIVA03G25990, ONIVA03G19680, ONIVA02G17990, ONIVA10G19850, ONIVA05G09830, ONIVA01G37550, ONIVA05G08730, ONIVA11G16740, ONIVA09G04720,
ONIVA04G02760, ONIVA02G08260, ONIVA06G22560, ONIVA10G05840, ONIVA02G31110, ONIVA12G11630, ONIVA10G18930, ONIVA04G19060, ONIVA02G11480, ONIVA07G25340, ONIVA08G15830, ONIVA12G01550, ONIVA05G17370, ONIVA04G14130, ONIVA05G20450, ONIVA02G07850, ONIVA08G14820, ONIVA01G19540, ONIVA07G05950, ONIVA09G00140, ONIVA04G26360, ONIVA02G07930, ONIVA01G04680, ONIVA01G41480, ONIVA11G15800,
ONIVA10G01380, ONIVA06G20510, ONIVA07G18320, ONIVA10G04380, ONIVA02G10400, ONIVA05G18120, ONIVA07G21340, ONIVA01G38780, ONIVA06G27260, EPlONIG00000001088, ONIVA05G01350, EPlONIG00000000941, ONIVA03G17240, ONIVA12G09050, ONIVA10G13180, ONIVA10G11740, ONIVA06G25690, ONIVA06G07010, ONIVA03G16960, ONIVA01G43180, ONIVA12G16530, ONIVA09G05260, ONIVA02G19660, ONIVA10G12830, ONIVA06G27110,
ONIVA02G06070, ONIVA01G15010, ONIVA02G22810, ONIVA02G21100, ONIVA08G08550, ONIVA06G17280, ONIVA03G17690, ONIVA02G21840, ONIVA04G27640, ONIVA09G08280, ONIVA05G16510, ONIVA05G03870, ONIVA07G19490, ONIVA01G41270, ONIVA10G18110, ONIVA04G16300, ONIVA05G00640, ONIVA04G21980, ONIVA02G20460, ONIVA04G00280, ONIVA05G23420, ONIVA09G09760, ONIVA05G07070, ONIVA10G12600, ONIVA09G19080,
ONIVA04G11850, ONIVA02G41110, ONIVA09G13160, EPlONIG00000000919, ONIVA01G50780, ONIVA07G13810, ONIVA12G02310, ONIVA08G21860, ONIVA04G19360, ONIVA07G01900, ONIVA07G24430, ONIVA02G28430, ONIVA11G16330, ONIVA05G11320, ONIVA11G00480, ONIVA04G02560, ONIVA04G03530, ONIVA05G16150, ONIVA01G20920, ONIVA09G02290, ONIVA04G13040, ONIVA06G30060, ONIVA05G00210, ONIVA04G05000, ONIVA04G21400,
ONIVA05G27910, ONIVA11G11610, ONIVA10G13350, ONIVA02G16010, ONIVA01G26680, ONIVA07G01330, ONIVA06G01760, ONIVA11G21870, ONIVA10G04110, ONIVA06G27620, ONIVA02G27200, ONIVA09G00540, ONIVA05G29720, ONIVA04G23930, ONIVA02G40690, ONIVA01G04130, ONIVA12G12810, ONIVA10G17690, ONIVA10G17140, ONIVA06G19230, ONIVA11G13810, ONIVA06G07950, ONIVA01G11130, ONIVA11G20810, ONIVA04G07280,
ONIVA02G33880, ONIVA07G03270, ONIVA08G13450, ONIVA05G25040, ONIVA02G39350, ONIVA11G20720, ONIVA04G15330, ONIVA07G04040, ONIVA02G19920, ONIVA11G22190, ONIVA10G07240, ONIVA03G42060, ONIVA04G02700, ONIVA05G20200, ONIVA04G10330, ONIVA06G22350, ONIVA09G18460, ONIVA03G40010, ONIVA05G10150, ONIVA04G21430, ONIVA03G39090, ONIVA01G20020, ONIVA04G08430, ONIVA03G26570, ONIVA11G07510,
ONIVA01G08730, ONIVA03G07410, ONIVA03G43950, ONIVA08G07840, ONIVA02G41010, ONIVA01G16380, ONIVA03G18580, ONIVA04G02810, ONIVA01G08530, ONIVA07G03390, ONIVA06G18880, ONIVA05G00800, ONIVA07G12570, EPlONIG00000000479, ONIVA03G11240, ONIVA05G07310, ONIVA06G13250, ONIVA01G01150, ONIVA08G06940, ONIVA11G09750, ONIVA09G12190, EPlONIG00000000578, ONIVA06G10070, ONIVA10G00270, ONIVA10G19320,
ONIVA08G03030, ONIVA02G17890, ONIVA01G18640, ONIVA03G32550, ONIVA07G17520, ONIVA07G20250, ONIVA07G21620, ONIVA12G05510, ONIVA07G09970, ONIVA02G28560, ONIVA03G10920, ONIVA12G12600, ONIVA01G33310, ONIVA10G15580, ONIVA01G29280, ONIVA01G35360, ONIVA03G23640, ONIVA01G10200, ONIVA07G04250, ONIVA04G06550, ONIVA12G15020, ONIVA03G26580, ONIVA03G11510, ONIVA03G34040, ONIVA01G28790,
ONIVA06G28220, ONIVA03G39280, ONIVA09G20250, ONIVA03G14970, ONIVA11G03310, ONIVA12G10370, EPlONIG00000001879, ONIVA10G06140, ONIVA12G02960, ONIVA01G32180, ONIVA01G05290, ONIVA05G18110, ONIVA11G21680, ONIVA11G17090, ONIVA01G44190, ONIVA03G26030, ONIVA02G23810, ONIVA01G38110, ONIVA03G09770, ONIVA09G02210, ONIVA02G20080, ONIVA08G16730, ONIVA06G24810, EPlONIG00000001153, ONIVA02G03240,
ONIVA03G22020, ONIVA02G06490, ONIVA02G12500, ONIVA06G26670, ONIVA09G00320, ONIVA02G28380, ONIVA08G23750, ONIVA12G06460, ONIVA06G09190, ONIVA03G32540, ONIVA01G00720, ONIVA04G10800, ONIVA02G04370, ONIVA08G10480, ONIVA11G18480, ONIVA02G16740, ONIVA08G17450, ONIVA07G00490, ONIVA01G30080, ONIVA10G20050, ONIVA12G10330, ONIVA03G00140, ONIVA03G35290, EPlONIG00000001313, ONIVA12G08060,
ONIVA04G28770, ONIVA12G16340, ONIVA09G12920, ONIVA06G26900, ONIVA04G21160, ONIVA03G00740, ONIVA08G11320, ONIVA11G10910, ONIVA10G14690, ONIVA01G15020, ONIVA03G26270, ONIVA06G10660, ONIVA03G28410, ONIVA02G17390, ONIVA02G34860, ONIVA05G21840, ONIVA03G20570, ONIVA02G06660, ONIVA07G11100, ONIVA11G14530, ONIVA06G31150, ONIVA11G18270, ONIVA01G46780, ONIVA12G16950, ONIVA01G45310,
ONIVA06G08570, ONIVA01G03370, ONIVA10G01600, ONIVA04G20510, ONIVA06G21240, ONIVA10G00600, ONIVA10G13730, ONIVA05G01640, ONIVA08G19440, ONIVA04G28970, ONIVA01G47560, ONIVA08G14720, ONIVA03G17270, ONIVA11G14710, ONIVA11G06340, ONIVA07G07890, ONIVA02G06690, ONIVA03G41050, ONIVA06G06070, ONIVA05G24950, ONIVA06G26710, ONIVA10G03880, ONIVA06G07480, ONIVA10G19150, ONIVA10G17050,
ONIVA02G02240, ONIVA12G00730, ONIVA06G03170, ONIVA03G04430, ONIVA03G12780, ONIVA12G05730, ONIVA05G09920, ONIVA11G22640, ONIVA03G27920, ONIVA01G20840, ONIVA10G22020, EPlONIG00000000285, ONIVA10G13010, ONIVA03G39600, ONIVA03G01270, ONIVA01G18620, ONIVA06G30960, ONIVA09G18020, ONIVA12G03330, ONIVA05G08690, ONIVA09G14220, ONIVA05G12390, ONIVA06G24790, ONIVA01G51980, ONIVA02G01450,
ONIVA04G04080, ONIVA03G13170, ONIVA04G13170, ONIVA03G25790, ONIVA01G15410, ONIVA08G15970, ONIVA01G48950, ONIVA11G08530, ONIVA06G07800, ONIVA06G30660, ONIVA03G13080, ONIVA07G13150, ONIVA02G28980, ONIVA03G39960, ONIVA03G43620, ONIVA05G21180, ONIVA05G04480, ONIVA07G21800, ONIVA09G07180, ONIVA04G29630, ONIVA02G33820, ONIVA01G15630, ONIVA01G16940, ONIVA07G16050, ONIVA01G41220
